Organism: Cardinium endosymbiont cEper1 of Encarsia pergandiella, genome GCF_000304455.1 (Bacteroidota); 6 of 16 orthologous groups of one pathway present.

- RsmA, 16S rRNA A1518 and A1519 N6-dimethyltransferase RsmA/KsgA/DIM1 (COG0030; EC 2.1.1.182): AL022_RS01450 (WP_014934471.1, 262 aa)
  adenosine(1518)/adenosine(1519) in 16S rRNA + 4 S-adenosyl-L-methionine = N(6)-dimethyladenosine(1518)/N(6)-dimethyladenosine(1519) in 16S rRNA + 4 S-adenosyl-L-homocysteine + 4 H(+)
- RsmG, 16S rRNA G527 N7-methylase RsmG (COG0357; EC 2.1.1.170): AL022_RS00205 (WP_014934201.1, 212 aa)
  guanosine(527) in 16S rRNA + S-adenosyl-L-methionine = N(7)-methylguanosine(527) in 16S rRNA + S-adenosyl-L-homocysteine
- RmsH, 16S rRNA C1402 N4-methylase RsmH (COG0275; EC 2.1.1.199): AL022_RS03725 (WP_014934943.1, 307 aa)
  cytidine(1402) in 16S rRNA + S-adenosyl-L-methionine = N(4)-methylcytidine(1402) in 16S rRNA + S-adenosyl-L-homocysteine + H(+)
- RimM, 16S rRNA maturation factor RimM (COG0806): AL022_RS00700 (WP_014934306.1, 184 aa)
- RsuA, 16S rRNA U516 or 23S rRNA U2605 pseudouridylate synthase RsuA (COG1187; EC 5.4.99.19): AL022_RS03170 (WP_014934837.1, 237 aa)
  uridine(516) in 16S rRNA = pseudouridine(516) in 16S rRNA
- YbeY, 16S rRNA maturation RNase YbeY (COG0319): AL022_RS00270 (WP_242388182.1, 152 aa)
Not found in this genome: RsmB (COG0144), RsmC (COG2813), RsmD (COG0742), RsmE (COG1385), RsmI (COG0313), IMP4 (COG2136), Nop10 (COG2260), Tsr3 (COG2042), GAR1 (COG3277), RlmE (COG0293)

Pathway or system: 16S rRNA modification.
